(S)-3-hydroxy-3-methylglutaryl-CoA degradation in Phialophora macrospora

Class: Metabolic intermediate metabolism. Proteins placed by automatic annotation (unreviewed entries).

Sub-pathway: acetoacetate from (S)-3-hydroxy-3-methylglutaryl-CoA
Step 1 of 1: hydroxymethylglutaryl-CoA lyase (EC 4.1.3.4). Genes: PV04_01807 (A0A0D2D7Z3), PV04_00175 (A0A0D2GI12)
  (3S)-3-hydroxy-3-methylglutaryl-CoA = acetoacetate + acetyl-CoA [RHEA:24404]
